Pathway: Benzoate degradation - Pantoea rwandensis
KEGG pathway kln00362
Organism: Pantoea rwandensis (Prokaryotes > Bacteria > Enterobacteria > Pantoea)
The steps and any description are KEGG's general ones. This genome's genes are matched to them by orthology.
Class: Metabolism > Xenobiotics biodegradation and metabolism

Reactions:
* 3-Oxoadipyl-CoA => Succinyl-CoA + Acetyl-CoA. Succinyl-CoA + Acetyl-CoA <=> CoA + 3-Oxoadipyl-CoA (R00829, EC 2.3.1.16). Catalysed by acetyl-CoA acyltransferase: fadA (LH22_01275), LH22_08685.
* Parapyruvate => Pyruvate. Parapyruvate <=> 2 Pyruvate (R00008, EC 4.1.3.17). Catalysed by 4-hydroxy-4-methyl-2-oxoglutarate aldolase: LH22_12870.
* 3-Hydroxypimeloyl-CoA => 3-Oxopimeloyl-CoA. 3-Hydroxypimeloyl-CoA + NAD+ <=> 3-Oxopimeloyl-CoA + NADH + H+ (R05305, EC 1.1.1.35). Catalysed by 3-hydroxyacyl-CoA dehydrogenase / enoyl-CoA hydratase / 3-hydroxybutyryl-CoA epimerase: fadJ (LH22_08690); 3-hydroxyacyl-CoA dehydrogenase / enoyl-CoA hydratase / 3-hydroxybutyryl-CoA epimerase / enoyl-CoA isomerase: fadB (LH22_01270).
* 3-Oxopimeloyl-CoA => Glutaryl-CoA. 3-Oxopimeloyl-CoA + CoA <=> Glutaryl-CoA + Acetyl-CoA (R05586, EC 2.3.1.16). Catalysed by acetyl-CoA acyltransferase: fadA, LH22_08685.
* Crotonoyl-CoA => (S)-3-Hydroxybutanoyl-CoA. (S)-3-Hydroxybutanoyl-CoA <=> Crotonoyl-CoA + H2O (R03026, EC 4.2.1.17). Catalysed by 3-hydroxyacyl-CoA dehydrogenase / enoyl-CoA hydratase / 3-hydroxybutyryl-CoA epimerase: fadJ; 3-hydroxyacyl-CoA dehydrogenase / enoyl-CoA hydratase / 3-hydroxybutyryl-CoA epimerase / enoyl-CoA isomerase: fadB.
* Acetoacetyl-CoA => Acetyl-CoA. 2 Acetyl-CoA <=> CoA + Acetoacetyl-CoA (R00238, EC 2.3.1.16). Catalysed by acetyl-CoA acyltransferase: fadA, LH22_08685.
* (1E)-4-Oxobut-1-ene-1,2,4-tricarboxylate => 4-Carboxy-4-hydroxy-2-oxoadipate. 4-Carboxy-4-hydroxy-2-oxoadipate <=> (1E)-4-Oxobut-1-ene-1,2,4-tricarboxylate + H2O (R04478, EC 4.2.1.83). Catalysed by 4-oxalomesaconate hydratase: LH22_12865.
* 4-Carboxy-4-hydroxy-2-oxoadipate <=> Oxaloacetate + Pyruvate (R00350, EC 4.1.3.17). Catalysed by 4-hydroxy-4-methyl-2-oxoglutarate aldolase: LH22_12870.
* (1E)-4-Oxobut-1-ene-1,2,4-tricarboxylate <=> (1E,3E)-4-Hydroxybuta-1,3-diene-1,2,4-tricarboxylate (R07839, EC 5.3.2.8). Catalysed by 4-oxalomesaconate tautomerase: LH22_12875.
